A KEGG organism pathway
Organism: Sphingopyxis indica (Prokaryotes > Bacteria > Alphaproteobacteria > Sphingopyxis)
The steps and any description are KEGG's general ones. This genome's genes are matched to them by orthology.
Only part of this genome's gene assignments is listed here.

## Reactions
di-trans,poly-cis-Undecaprenyl diphosphate => di-trans,poly-cis-Undecaprenyl phosphate. di-trans,poly-cis-Undecaprenyl diphosphate + H2O <=> di-trans,poly-cis-Undecaprenyl phosphate + Orthophosphate (R05627, EC 3.6.1.27). Catalysed by undecaprenyl-diphosphatase: KNJ79_15490.

The pathway described above: Teichoic acid biosynthesis - Sphingopyxis indica
KEGG pathway sina00552
Class: Metabolism > Glycan biosynthesis and metabolism
